Pathway: Citrate cycle (TCA cycle) - Natrinema halophilum
KEGG pathway haly00020
Organism: Natrinema halophilum (Prokaryotes > Archaea > Methanobacteriota > Natrinema)
Genes are placed on KEGG's reference pathway by orthology. The organism may not use every step.
Class: Metabolism > Carbohydrate metabolism

Citrate cycle (TCA cycle, Krebs cycle) (module M00009, complete in this genome)
Step 1: Acetyl-CoA + Oxaloacetate <=> Citrate. Citrate + CoA <=> Acetyl-CoA + H2O + Oxaloacetate (R00351, EC 2.3.3.1, 2.3.3.5). Catalysed by citrate synthase: HYG82_11120, HYG82_11125; 2-methylcitrate synthase: HYG82_09590.
Step 2: Citrate <=> Isocitrate. Citrate <=> cis-Aconitate + H2O (R01325, EC 4.2.1.3). Catalysed by aconitate hydratase A / 2-methylisocitrate dehydratase: acnA (HYG82_01220), HYG82_10655. Then: Isocitrate <=> cis-Aconitate + H2O (R01900, EC 4.2.1.3). Catalysed by aconitate hydratase A / 2-methylisocitrate dehydratase: acnA, HYG82_10655. Alternatively: Citrate <=> Isocitrate (R01324, EC 4.2.1.3). Catalysed by aconitate hydratase A / 2-methylisocitrate dehydratase: acnA, HYG82_10655.
Step 3: Isocitrate => 2-Oxoglutarate. Isocitrate + NADP+ <=> Oxalosuccinate + NADPH + H+ (R01899, EC 1.1.1.42). Catalysed by isocitrate dehydrogenase: icd (HYG82_17825). Then: Oxalosuccinate <=> 2-Oxoglutarate + CO2 (R00268, EC 1.1.1.42). Catalysed by isocitrate dehydrogenase: icd. Alternatively: Isocitrate + NADP+ <=> 2-Oxoglutarate + CO2 + NADPH + H+ (R00267, EC 1.1.1.42). Catalysed by isocitrate dehydrogenase: icd.
Step 4: 2-Oxoglutarate + Enzyme N6-(lipoyl)lysine => [Dihydrolipoyllysine-residue succinyltransferase] S-succinyldihydrolipoyllysine. Reaction R00621 then R03316 or R01700. No gene is listed for this step.
Step 5: [Dihydrolipoyllysine-residue succinyltransferase] S-succinyldihydrolipoyllysine <=> Succinyl-CoA + Enzyme N6-(dihydrolipoyl)lysine. Reaction R02570. No gene is listed for this step.
Step 6: Enzyme N6-(dihydrolipoyl)lysine <=> Enzyme N6-(lipoyl)lysine. Enzyme N6-(dihydrolipoyl)lysine + NAD+ <=> Enzyme N6-(lipoyl)lysine + NADH + H+ (R07618, EC 1.8.1.4). Catalysed by dihydrolipoyl dehydrogenase: HYG82_12285.
* Alternative to steps 4-5: 2-Oxoglutarate <=> Succinyl-CoA. 2 Reduced ferredoxin + Succinyl-CoA + CO2 + 2 H+ <=> 2 Oxidized ferredoxin + 2-Oxoglutarate + CoA (R01197, EC 1.2.7.11, 1.2.7.3). Catalysed by 2-oxoglutarate/2-oxoacid ferredoxin oxidoreductase subunit alpha: HYG82_05540; 2-oxoglutarate/2-oxoacid ferredoxin oxidoreductase subunit beta: HYG82_05535.
Step 7: Succinyl-CoA <=> Succinate. ATP + Succinate + CoA <=> ADP + Orthophosphate + Succinyl-CoA (R00405, EC 6.2.1.5). Catalysed by succinyl-CoA synthetase alpha subunit: sucD (HYG82_03450); succinyl-CoA synthetase beta subunit: sucC (HYG82_03455).
Step 8: Succinate <=> Fumarate. Quinone + Succinate <=> Hydroquinone + Fumarate (R02164, EC 1.3.5.1). Catalysed by succinate dehydrogenase flavoprotein subunit: HYG82_17535, HYG82_17590; succinate dehydrogenase iron-sulfur subunit: HYG82_17585; succinate dehydrogenase cytochrome b subunit: sdhC (HYG82_17575); succinate dehydrogenase membrane anchor subunit: HYG82_17580.
Step 9: Fumarate <=> (S)-Malate. (S)-Malate <=> Fumarate + H2O (R01082, EC 4.2.1.2). Catalysed by fumarate hydratase, class II: HYG82_02000.
Step 10: (S)-Malate <=> Oxaloacetate. (S)-Malate + NAD+ <=> Oxaloacetate + NADH + H+ (R00342, EC 1.1.1.37). Catalysed by malate dehydrogenase: mdh (HYG82_13095).

Pyruvate oxidation, pyruvate => acetyl-CoA (module M00307, complete in this genome)
Step 1: Pyruvate + Thiamin diphosphate => 2-(alpha-Hydroxyethyl)thiamine diphosphate. Pyruvate + Thiamin diphosphate <=> 2-(alpha-Hydroxyethyl)thiamine diphosphate + CO2 (R00014, EC 1.2.4.1). Catalysed by pyruvate dehydrogenase E1 component subunit alpha: pdhA (HYG82_11515), pdhA (HYG82_12300); pyruvate dehydrogenase E1 component subunit beta: HYG82_12295.
Step 2: 2-(alpha-Hydroxyethyl)thiamine diphosphate + Enzyme N6-(lipoyl)lysine <=> [Dihydrolipoyllysine-residue acetyltransferase] S-acetyldihydrolipoyllysine + Thiamin diphosphate (R03270, EC 1.2.4.1). Catalysed by pyruvate dehydrogenase E1 component subunit alpha: pdhA; pyruvate dehydrogenase E1 component subunit beta: HYG82_12295.
Step 3: [Dihydrolipoyllysine-residue acetyltransferase] S-acetyldihydrolipoyllysine <=> Acetyl-CoA + Enzyme N6-(dihydrolipoyl)lysine. Acetyl-CoA + Enzyme N6-(dihydrolipoyl)lysine <=> CoA + [Dihydrolipoyllysine-residue acetyltransferase] S-acetyldihydrolipoyllysine (R02569, EC 2.3.1.12). Catalysed by pyruvate dehydrogenase E2 component (dihydrolipoyllysine-residue acetyltransferase): HYG82_12290.
* Alternative to steps 1-3: Pyruvate => Acetyl-CoA. Pyruvate + CoA + NAD+ <=> Acetyl-CoA + CO2 + NADH + H+ (R00209, EC 1.2.1.104). Catalysed by pyruvate dehydrogenase E1 component subunit alpha: pdhA; pyruvate dehydrogenase E1 component subunit beta: HYG82_12295; dihydrolipoyl dehydrogenase: HYG82_12285; pyruvate dehydrogenase E2 component (dihydrolipoyllysine-residue acetyltransferase): HYG82_12290. Alternatively: 2 Reduced ferredoxin + Acetyl-CoA + CO2 + 2 H+ <=> 2 Oxidized ferredoxin + Pyruvate + CoA (R01196, EC 1.2.7.1, 1.2.7.11). Catalysed by pyruvate ferredoxin oxidoreductase alpha subunit: HYG82_00540; pyruvate ferredoxin oxidoreductase beta subunit: HYG82_00545; 2-oxoglutarate/2-oxoacid ferredoxin oxidoreductase subunit alpha: HYG82_05540; 2-oxoglutarate/2-oxoacid ferredoxin oxidoreductase subunit beta: HYG82_05535.
Step 4: Enzyme N6-(dihydrolipoyl)lysine <=> Enzyme N6-(lipoyl)lysine. Reaction R07618 (HYG82_12285), as in step 6 of module M00009.

Further reactions
* Oxaloacetate => Phosphoenolpyruvate. ATP + Oxaloacetate <=> ADP + Phosphoenolpyruvate + CO2 (R00341, EC 4.1.1.49). Catalysed by phosphoenolpyruvate carboxykinase (ATP): HYG82_19245.

Modules complete in this genome
* Citrate cycle, first carbon oxidation, oxaloacetate => 2-oxoglutarate (M00010)
* Citrate cycle, second carbon oxidation, 2-oxoglutarate => oxaloacetate (M00011)
* Gluconeogenesis, oxaloacetate => fructose-6P (M00003)
* Citrate cycle (TCA cycle, Krebs cycle) (M00009)
* Pyruvate oxidation, pyruvate => acetyl-CoA (M00307)
